Protein biosynthesis > translation elongation > eEF2 mRNA-translocation factor activity > regulatory eEF2 diphthamide-modification > diphthamide biosynthesis chaperone (DPH3)
Tripterygium wilfordii, MapMan bin assignment (PLAZA 5.0)

Identifier: 17.5.2.2.3
Parent bin: Protein biosynthesis > translation elongation > eEF2 mRNA-translocation factor activity > regulatory eEF2 diphthamide-modification

Genes assigned to this bin (3):
- TWI74G0309
- TWI79G0513
- TWI53G1576
